A KEGG organism pathway
Organism: Ailuropoda melanoleuca (giant panda) (Eukaryotes > Animals > Mammals > Carnivora)
Projected from a reference pathway through KEGG orthologs, so not all of it need apply to this organism.

## Interactions and regulation (reference wiring, genes placed by orthology)
Key: -> activation, -| inhibition, => induced expression, =| repressed expression, --- binding, -+- dissociation, ..> indirect effect, -/- lost interaction, ... state change.
BMP2/BMP4 -> BMPR1A/BMPR1B/ACVR1
BMPR1A/BMPR1B/ACVR1 -> SMAD1/SMAD5/SMAD9 (phosphorylation)
BMPR1A/BMPR1B/ACVR1 --- BMPR2/ACVR2A
INHBB -> BMPR1A/BMPR1B/ACVR1
CHRD -| BMP2 group (BMP2, BMP4, BMP5, BMP7, GDF5)
BMP2 group -> BMPR2/AMHR2
SMAD1/SMAD5/SMAD9 -> SMAD4
NOG -| BMP2 group
BAMBI -| BMPR1A/BMPR1B/ACVR1
the complex of SMAD4 + SMAD1/SMAD5/SMAD9 => ID2/ID3
MAPK3/MAPK1 -| SMAD1/SMAD5/SMAD9; SMAD3/SMAD2
SMAD3/SMAD2 -> SMAD4
DCN -| TGFB2/TGFB3
TGFB2/TGFB3 -> TGFBR2
TGFBR2 -> RHOA; PPP2R1A group (PPP2R1A, PPP2R1B, PPP2CA, PPP2CB)
PPP2R1A group -> RPS6KB1/RPS6KB2 (dephosphorylation)
RHOA -> ROCK1/ROCK2
IFNG -> SMAD6/SMAD7 (indirect effect)
SMAD6/SMAD7 -| SMAD3/SMAD2; SMAD1/SMAD5/SMAD9
SMAD6/SMAD7 --- SMURF1/SMURF2
SMURF1/SMURF2 -| the complex of TGFBR2 + TGFBR1
TNF -> SMAD6/SMAD7 (indirect effect)
BAMBI -| TGFBR1
TGFBR1 -> SMAD3/SMAD2 (phosphorylation)
ZFYVE16/ZFYVE9 -+- SMAD3/SMAD2
the complex of SMAD4 + SMAD3/SMAD2 -> the complex of TFDP1 + E2F4 + RBL1
the complex of TFDP1 + E2F4 + RBL1 =| MYC
MYC -| 100473431 [CDKN2B]
the complex of SKP1 + CUL1 + 100469702 [RBX1] -| SMAD3/SMAD2
the complex of SP1 + CREBBP/EP300 => 100473431 [CDKN2B]
FST -| INHBC group (INHBC, INHBE, INHBB, INHBA)
INHBC group -> ACVR2A/ACVR2B
INHBC group -| TGFB2/TGFB3; NODAL
NODAL -> ACVR2A/ACVR2B
100477421 [LEFTY] -| TGFB2/TGFB3; NODAL
BAMBI -| ACVR1/ACVR1B
ACVR1/ACVR1B -> SMAD3/SMAD2 (phosphorylation)
ACVR1B -> SMAD3/SMAD2 (phosphorylation)
the complex of SMAD4 + SMAD3/SMAD2 => PITX2

## Genes
CHRD (100465311): chordin-like [K04657]
NOG (100481734): noggin-like [K04658]
THBS1 (100465724): thrombospondin 1 [K16857]
DCN (100480546): decorin-like [K04660]
100477421: left-right determination factor 1-like [K04668]
FST (100471063): follistatin-like [K04661]
BMP2 (100465860): bone morphogenetic protein 2 [K04662, K21283]
BMP4 (100477715): bone morphogenetic protein 4-like [K04662]
BMP5 (100483844): bone morphogenetic protein 5 [K04663]
BMP7 (100475946): bone morphogenetic protein 7-like [K16621]
GDF5 (100483924): growth/differentiation factor 5-like [K04664]
TGFB2 (100463584): transforming growth factor beta-2-like [K13376]
TGFB3 (100475861): transforming growth factor beta-3-like [K13377]
INHBC (100477882): inhibin beta C chain-like [K04667, K22688]
INHBE (100478138): inhibin beta E chain-like [K04667, K22689]
INHBB (100484001): inhibin, beta B [K04667, K22687]
INHBA (100463717): inhibin beta A chain-like [K04667]
NODAL (100481810): nodal homolog [K04666]
BMPR2 (100483427): bone morphogenetic protein receptor, type II (serine/threonine kinase) [K04671; EC 2.7.11.30]
AMHR2 (100475241): anti-Mullerian hormone receptor, type II [K04672; EC 2.7.11.30]
TGFBR2 (100482939): transforming growth factor, beta receptor II (70/80kDa) [K04388; EC 2.7.11.30]
ACVR2A (100472026): activin receptor type-2A-like [K04670; EC 2.7.11.30]
ACVR2B (100477787): activin receptor type-2B-like [K13596; EC 2.7.11.30]
BMPR1A (100472999): bone morphogenetic protein receptor, type IA [K04673; EC 2.7.11.30]
BMPR1B (100467049): bone morphogenetic protein receptor, type IB [K13578; EC 2.7.11.30]
ACVR1 (100476325): activin A receptor, type I [K04675; EC 2.7.11.30]
TGFBR1 (100475698): TGF-beta receptor type-1-like [K04674; EC 2.7.11.30]
ACVR1B (100482103): activin A receptor, type IB [K13567; EC 2.7.11.30]
BAMBI (100482525): BMP and activin membrane-bound inhibitor homolog [K10162]
SMAD1 (100479813): mothers against decapentaplegic homolog 1-like [K04676]
SMAD5 (100467794): SMAD family member 5 [K16790]
SMAD9 (100475440): SMAD family member 9 [K16791]
SMAD3 (100479304): mothers against decapentaplegic homolog 3-like [K04500, K23605]
SMAD2 (100467069): SMAD family member 2 [K04500]
SMAD4 (100465063): mothers against decapentaplegic homolog 4-like [K04501]
SMAD6 (100484074): mothers against decapentaplegic homolog 6-like [K04677]
SMAD7 (100469766): mothers against decapentaplegic homolog 7-like [K04677, K19631]
SMURF1 (100465094): SMAD specific E3 ubiquitin protein ligase 1 [K04678; EC 2.3.2.26]
SMURF2 (100473715): SMAD specific E3 ubiquitin protein ligase 2 [K04678; EC 2.3.2.26]
ZFYVE16 (100471840): zinc finger, FYVE domain containing 16 [K04679]
ZFYVE9 (100468813): zinc finger, FYVE domain containing 9 [K04679]
ID2 (100481765): DNA-binding protein inhibitor ID-2-like [K04680, K17693]
ID3 (100476030): DNA-binding protein inhibitor ID-3-like [K04680, K17694]
RBL1 (100478297): retinoblastoma-like protein 1-like [K04681]
E2F4 (100472101): transcription factor E2F4-like [K04682]
TFDP1 (100480013): transcription factor Dp-1 [K04683]
CREBBP (100480008): CREB-binding protein-like [K04498; EC 2.3.1.48]
EP300 (100468694): E1A binding protein p300 [K04498; EC 2.3.1.48]
SP1 (100474983): Sp1 transcription factor [K04684]
MYC (100464396): myc proto-oncogene protein-like [K04377]
100473431: cyclin-dependent kinase 4 inhibitor B-like [K04685]
PITX2 (100464899): pituitary homeobox 2-like [K04686]
100469702: uncharacterized LOC100469702 [K03868; EC 2.3.2.32]
CUL1 (100466596): cullin-1-like [K03347]
SKP1 (100463880): s-phase kinase-associated protein 1-like [K03094]
MAPK3 (100472388): mitogen-activated protein kinase 3-like [K04371; EC 2.7.11.24]
MAPK1 (100470035): mitogen-activated protein kinase 1-like [K04371; EC 2.7.11.24]
IFNG (100462659): interferon, gamma [K04687]
TNF (100471563): tumor necrosis factor-like [K03156]
RHOA (100476723): transforming protein RhoA-like [K04513]
ROCK1 (100474469): rho-associated protein kinase 1-like [K04514; EC 2.7.11.39]
ROCK2 (100466003): rho-associated protein kinase 2-like [K04514; EC 2.7.11.39]
PPP2R1A (100482129): serine/threonine-protein phosphatase 2A 65 kDa regulatory subunit A alpha isoform-like [K03456]
PPP2R1B (100482604): serine/threonine-protein phosphatase 2A 65 kDa regulatory subunit A beta isoform-like [K03456]
PPP2CA (100464293): serine/threonine-protein phosphatase 2A catalytic subunit alpha isoform-like [K04382; EC 3.1.3.16]
PPP2CB (100473021): serine/threonine-protein phosphatase 2A catalytic subunit beta isoform-like [K04382; EC 3.1.3.16]
RPS6KB1 (100484786): ribosomal protein S6 kinase, 70kDa, polypeptide 1 [K04688; EC 2.7.11.1]
RPS6KB2 (100464998): ribosomal protein S6 kinase, 70kDa, polypeptide 2 [K04688; EC 2.7.11.1]

This pathway is TGF-beta signaling pathway - Ailuropoda melanoleuca (giant panda).
KEGG pathway aml04350
Class: Environmental Information Processing > Signal transduction

The transforming growth factor-beta (TGF-beta) family members, which include TGF-betas, activins and bone morphogenetic proteins (BMPs), are structurally related secreted cytokines found in species ranging from worms and insects to mammals. A wide spectrum of cellular functions such as proliferation, apoptosis, differentiation and migration are regulated by TGF-beta family members. TGF-beta family member binds to the Type II receptor and recruits Type I, whereby Type II receptor phosphorylates and activates Type I. The Type I receptor, in turn, phosphorylates receptor-activated Smads ( R-Smads: Smad1, Smad2, Smad3, Smad5, and Smad8). Once phosphorylated, R-Smads associate with the co-mediator Smad, Smad4, and the heteromeric complex then translocates into the nucleus. In the nucleus, Smad complexes activate specific genes through cooperative interactions with other DNA-binding and coactivator (or co-repressor) proteins.
